Glycerophospholipid metabolism in Lactobacillus paraplantarum D2 1
Subsystem of AGORA2 Lactobacillus paraplantarum D2 1, a genome-scale metabolic model of Lactobacillus paraplantarum D2 1, version 2.01. It holds 112 reactions and 21 genes.
Reactions are grouped by the subsystem they have in other AGORA2 strains.

reaction | equation | compartment | EC | gene rule | PMID
13PPDHr: 1,3-propanediol dehydrogenase, reversible | 3-Hydroxypropanal + proton + Nicotinamide adenine dinucleotide - reduced ⇌ Propane-1,3-diol + Nicotinamide adenine dinucleotide | cytoplasm | 1.1.1.202 | LPPLD21_RS07595 | -
AIHPDCOATA: 14-methyl-hexa-decanoyl-ACP[acyl-carrier-protein] transferase | 14-methyl-hexa-decanoyl-ACP + Coenzyme A ⇌ acyl carrier protein + fa12coa,Anteiso-C17:0 CoA Anteisoheptadecanoyl-CoA | cytoplasm | 2.3.1.180 | LPPLD21_RS01065 | -
2MBCOATA: 2-methylbutanoyl-CoA[acyl-carrier-protein] transferase | 2-methylbutanoyl-CoA(4-) + acyl carrier protein ⇌ 2-methylbutanoyl-ACP,2-methylbutyryl-ACP + Coenzyme A | cytoplasm | 2.3.1.180 | LPPLD21_RS01065 | -
AIPDCOATA: 12-methyl-tetra-decanoyl-ACP[acyl-carrier-protein] transferase | 12-methyl-tetra-decanoyl-ACP + Coenzyme A ⇌ acyl carrier protein + fa4coa,Anteiso-C15:0 CoA Anteisopentadecanoyl-CoA | cytoplasm | 2.3.1.180 | LPPLD21_RS01065 | -
IBCOATA: 2-methylpropionyl-CoA[acyl-carrier-protein] transferase | acyl carrier protein + isobutyryl-CoA(4-) ⇌ 2-methylpropionyl-ACP,isobutyryl-ACP + Coenzyme A | cytoplasm | 2.3.1.180 | LPPLD21_RS01065 | -
IHDCOATA: 14-methyl-pentadecanoyl-ACP[acyl-carrier-protein] transferase | 14-methyl-pentadecanoyl-ACP + Coenzyme A ⇌ acyl carrier protein + fa6coa,Iso-C16:0 CoA Isohexadecanoyl-CoA | cytoplasm | 2.3.1.180 | LPPLD21_RS01065 | -
IHPDCOATA: 15-methyl-hexa-decanoyl-ACP[acyl-carrier-protein] transferase | 15-methyl-hexa-decanoyl-ACP + Coenzyme A ⇌ acyl carrier protein + fa11coa, Iso-C17:0 CoA Isoheptadecanoyl-CoA | cytoplasm | 2.3.1.180 | LPPLD21_RS01065 | -
IPDCOATA: 13-methyl-tetra-decanoyl-ACP[acyl-carrier-protein] transferase | 13-methyl-tetra-decanoyl-ACP + Coenzyme A ⇌ acyl carrier protein + fa3coa,Iso-C15:0 CoA Isopentadecanoyl-CoA | cytoplasm | 2.3.1.180 | LPPLD21_RS01065 | -
ITDCOATA: 12-methyl-tridecanoyl-ACP[acyl-carrier-protein] transferase | 12-methyl-tridecanoyl-ACP + Coenzyme A ⇌ acyl carrier protein + fa1coa,Iso-C14:0 CoA Isotetradecanoyl-CoA | cytoplasm | 2.3.1.180 | LPPLD21_RS01065 | -
IVCOATA: 3-methylbutanoyl-CoA[acyl-carrier-protein] transferase | acyl carrier protein + Isovaleryl-CoA ⇌ 3-methylbutanoyl-ACP,isovaleryl-ACP + Coenzyme A | cytoplasm | 2.3.1.180 | LPPLD21_RS01065 | -
PMTCOATA: hexadecanoyl-ACP[acyl-carrier-protein] transferase | Coenzyme A + Palmitoyl-ACP (n-C16:0ACP) ⇌ acyl carrier protein + Palmitoyl-CoA (n-C16:0CoA) | cytoplasm | 2.3.1.180 | LPPLD21_RS01065 | -
STCOATA: stearyl-ACP[acyl-carrier-protein] transferase | Coenzyme A + Octadecanoyl-ACP (n-C18:0ACP) ⇌ acyl carrier protein + Stearoyl-CoA (n-C18:0CoA) | cytoplasm | 2.3.1.180 | LPPLD21_RS01065 | -
TDCOATA: tetradecanoyl-ACP[acyl-carrier-protein] transferase | Coenzyme A + Myristoyl-ACP (n-C14:0ACP) ⇌ acyl carrier protein + Tetradecanoyl-CoA (n-C14:0CoA) | cytoplasm | 2.3.1.180 | LPPLD21_RS01065 | -
ACOAAGPAT140: myristoyl-1-acylglycerol-3-phosphate O-acyltransferase | 1-tetradecanoyl-sn-glycerol 3-phosphate + Tetradecanoyl-CoA (n-C14:0CoA) → Coenzyme A + 1,2-ditetradecanoyl-sn-glycerol 3-phosphate | cytoplasm | 2.3.1.51 | LPPLD21_RS02570 | -
DASYN140: CDP-diacylglycerol synthetase (n-C14:0) | CTP + proton + 1,2-ditetradecanoyl-sn-glycerol 3-phosphate → CDP-1,2-ditetradecanoylglycerol + Diphosphate | cytoplasm | 2.7.7.41 | LPPLD21_RS02520 | -
PGSA140: Phosphatidylglycerol synthase (n-C14:0) | CDP-1,2-ditetradecanoylglycerol + Glycerol 3-phosphate → CMP + proton + Phosphatidylglycerophosphate (ditetradecanoyl, n-C14:0) | cytoplasm | 2.7.8.5 | LPPLD21_RS12310 | -
ACOAAGPAT180: stearoyl-1-acylglycerol-3-phosphate O-acyltransferase | 1-octadecanoyl-sn-glycerol 3-phosphate + Stearoyl-CoA (n-C18:0CoA) → Coenzyme A + 1,2-dioctadecanoyl-sn-glycerol 3-phosphate | cytoplasm | 2.3.1.51 | LPPLD21_RS02570 | -
DASYN180: CDP-diacylglycerol synthetase (n-C18:0) | CTP + proton + 1,2-dioctadecanoyl-sn-glycerol 3-phosphate → CDP-1,2-dioctadecanoylglycerol + Diphosphate | cytoplasm | 2.7.7.41 | LPPLD21_RS02520 | -
PGSA180: Phosphatidylglycerol synthase (n-C18:0) | CDP-1,2-dioctadecanoylglycerol + Glycerol 3-phosphate → CMP + proton + Phosphatidylglycerophosphate (dioctadecanoyl, n-C18:0) | cytoplasm | 2.7.8.5 | LPPLD21_RS12310 | -
PGPP180: phosphatidylglycerol phosphate phosphatase (n-C18:0) | Water + Phosphatidylglycerophosphate (dioctadecanoyl, n-C18:0) → Phosphatidylglycerol (dioctadecanoyl, n-C18:0) + hydrogenphosphate | cytoplasm | 3.1.3.27 | - | -
CLPNS180: stearoyl-cardiolipin synthase | 2 Phosphatidylglycerol (dioctadecanoyl, n-C18:0) ⇌ cardiolipin (tetraoctadecanoyl, n-C18:0) + Glycerol | cytoplasm | 2.7.8.- | LPPLD21_RS14350 | -
CLPNS140: myristoyl-cardiolipin synthase | 2 Phosphatidylglycerol (ditetradecanoyl, n-C14:0) ⇌ cardiolipin (tetratetradecanoyl, n-C14:0) + Glycerol | cytoplasm | 2.7.8.- | LPPLD21_RS14350 | -
CLPNS160: palmitoyl-cardiolipin synthase | 2 Phosphatidylglycerol (dihexadecanoyl, n-C16:0) ⇌ cardiolipin (tetrahexadecanoyl, n-C16:0) + Glycerol | cytoplasm | 2.7.8.- | LPPLD21_RS14350 | -
CLPNSAI15: anteisopentadecanoyl-cardiolipin synthase | 2 Phosphatidylglycerol (12-methyl-tetradecanoyl, anteiso-C15) ⇌ cardiolipin (12-methyl-tetradecanoyl, anteiso-C15) + Glycerol | cytoplasm | 2.7.8.- | LPPLD21_RS14350 | -
CLPNSAI17: anteisoheptadecanoyl-cardiolipin synthase | 2 Phosphatidylglycerol (14-methyl-hexadecanoyl, anteiso-C17) ⇌ cardiolipin (14-methyl-hexadecanoyl, anteiso-C17) + Glycerol | cytoplasm | 2.7.8.- | LPPLD21_RS14350 | -
CLPNSI14: isotetradecanoyl-cardiolipin synthase | 2 Phosphatidylglycerol (12-methyltridecanoyl, iso-C14) ⇌ cardiolipin (12-methyl-tridecanoyl, iso-C14) + Glycerol | cytoplasm | 2.7.8.- | LPPLD21_RS14350 | -
CLPNSI15: isopentadecanoyl-cardiolipin synthase | 2 Phosphatidylglycerol (13-methyltetradecanoyl, iso-C15) ⇌ cardiolipin (13-methyl-tetradecanoyl, iso-C15) + Glycerol | cytoplasm | 2.7.8.- | LPPLD21_RS14350 | -
CLPNSI16: isohexadecanoyl-cardiolipin synthase | 2 Phosphatidylglycerol (14-methylpentadecanoyl, iso-C16) ⇌ cardiolipin (14-methyl-pentadecanoyl, iso-C16) + Glycerol | cytoplasm | 2.7.8.- | LPPLD21_RS14350 | -
CLPNSI17: isoheptadecanoyl-cardiolipin synthase | 2 Phosphatidylglycerol (15-methyl-hexadecanoyl, iso-C17) ⇌ cardiolipin (15-methyl-hexadecanoyl, iso-C17) + Glycerol | cytoplasm | 2.7.8.- | LPPLD21_RS14350 | -
GLYK: Glycerol Kinase | ATP + Glycerol → ADP + Glycerol 3-phosphate + proton | cytoplasm | 2.7.1.30 | LPPLD21_RS05035 or LPPLD21_RS07235 or LPPLD21_RS06620 | -
G3PAT120: glycerol-3-phosphate acyltransferase (C12:0) | Dodecanoyl-ACP (n-C12:0ACP) + Glycerol 3-phosphate → 1-acyl-sn-glycerol 3-phosphate(2-) + acyl carrier protein | cytoplasm | 2.3.1.15 | LPPLD21_RS01725 and LPPLD21_RS00885 | -
AGPAT120: 1-tetradecanoyl-sn-glycerol 3-phosphate O-acyltransferase (n-C12:0) | 1-acyl-sn-glycerol 3-phosphate(2-) + Dodecanoyl-ACP (n-C12:0ACP) → acyl carrier protein + 1,2-didodecanoyl-sn-glycerol 3-phosphate | cytoplasm | 2.3.1.51 | LPPLD21_RS02570 | -
DASYN120: CDP-diacylglycerol synthetase (n-C12:0) | CTP + proton + 1,2-didodecanoyl-sn-glycerol 3-phosphate → CDP-1,2-didodecanoylglycerol + Diphosphate | cytoplasm | 2.7.7.41 | LPPLD21_RS02520 | -
PGSA120: Phosphatidylglycerol synthase (n-C12:0) | CDP-1,2-didodecanoylglycerol + Glycerol 3-phosphate → CMP + proton + Phosphatidylglycerophosphate (didodecanoyl, n-C12:0) | cytoplasm | 2.7.8.5 | LPPLD21_RS12310 | -
G3PAT140: glycerol-3-phosphate acyltransferase (C14:0) | Glycerol 3-phosphate + Myristoyl-ACP (n-C14:0ACP) → 1-tetradecanoyl-sn-glycerol 3-phosphate + acyl carrier protein | cytoplasm | 2.3.1.15 | LPPLD21_RS01725 and LPPLD21_RS00885 | -
AGPAT140: 1-tetradecanoyl-sn-glycerol 3-phosphate O-acyltransferase (n-C14:0) | 1-tetradecanoyl-sn-glycerol 3-phosphate + Myristoyl-ACP (n-C14:0ACP) → acyl carrier protein + 1,2-ditetradecanoyl-sn-glycerol 3-phosphate | cytoplasm | 2.3.1.51 | LPPLD21_RS02570 | -
G3PAT141: glycerol-3-phosphate acyltransferase (C14:1) | Glycerol 3-phosphate + cis-tetradec-7-enoyl-[acyl-carrier protein] (n-C14:1) → 1-tetradec-7-enoyl-sn-glycerol 3-phosphate + acyl carrier protein | cytoplasm | 2.3.1.15 | LPPLD21_RS01725 and LPPLD21_RS00885 | -
AGPAT141: 1-tetradec-7-enoyl-sn-glycerol 3-phosphate O-acyltransferase (n-C14:1) | 1-tetradec-7-enoyl-sn-glycerol 3-phosphate + cis-tetradec-7-enoyl-[acyl-carrier protein] (n-C14:1) → acyl carrier protein + 1,2-ditetradec-7-enoyl-sn-glycerol 3-phosphate | cytoplasm | 2.3.1.51 | LPPLD21_RS02570 | -
DASYN141: CDP-diacylglycerol synthetase (n-C14:1) | CTP + proton + 1,2-ditetradec-7-enoyl-sn-glycerol 3-phosphate → CDP-1,2-ditetradec-7-enoylglycerol + Diphosphate | cytoplasm | 2.7.7.41 | LPPLD21_RS02520 | -
PGSA141: Phosphatidylglycerol synthase (n-C14:1) | CDP-1,2-ditetradec-7-enoylglycerol + Glycerol 3-phosphate → CMP + proton + Phosphatidylglycerophosphate (ditetradec-7-enoyl, n-C14:1) | cytoplasm | 2.7.8.5 | LPPLD21_RS12310 | -
G3PAT160: glycerol-3-phosphate acyltransferase (C16:0) | Glycerol 3-phosphate + Palmitoyl-ACP (n-C16:0ACP) → 1-hexadecanoyl-sn-glycerol 3-phosphate + acyl carrier protein | cytoplasm | 2.3.1.15 | LPPLD21_RS00885 and LPPLD21_RS01725 | -
ACOAAGPAT160: palmitoyl-1-acylglycerol-3-phosphate O-acyltransferase | 1-hexadecanoyl-sn-glycerol 3-phosphate + Palmitoyl-CoA (n-C16:0CoA) → Coenzyme A + 1,2-dihexadecanoyl-sn-glycerol 3-phosphate | cytoplasm | 2.3.1.51 | LPPLD21_RS02570 | -
DASYN160: CDP-diacylglycerol synthetase (n-C16:0) | CTP + proton + 1,2-dihexadecanoyl-sn-glycerol 3-phosphate → CDP-1,2-dihexadecanoylglycerol + Diphosphate | cytoplasm | 2.7.7.41 | LPPLD21_RS02520 | -
PGSA160: Phosphatidylglycerol synthase (n-C16:0) | CDP-1,2-dihexadecanoylglycerol + Glycerol 3-phosphate → CMP + proton + Phosphatidylglycerophosphate (dihexadecanoyl, n-C16:0) | cytoplasm | 2.7.8.5 | LPPLD21_RS12310 | -
AGPAT160: 1-hexadecanoyl-sn-glycerol 3-phosphate O-acyltransferase (n-C16:0) | 1-hexadecanoyl-sn-glycerol 3-phosphate + Palmitoyl-ACP (n-C16:0ACP) → acyl carrier protein + 1,2-dihexadecanoyl-sn-glycerol 3-phosphate | cytoplasm | 2.3.1.51 | LPPLD21_RS02570 | -
G3PAT161: glycerol-3-phosphate acyltransferase (C16:1) | Glycerol 3-phosphate + cis-hexadec-9-enoyl-[acyl-carrier protein] (n-C16:1) → 1-hexadec-9-enoyl-sn-glycerol 3-phosphate + acyl carrier protein | cytoplasm | 2.3.1.15 | LPPLD21_RS01725 and LPPLD21_RS00885 | -
AGPAT161: 1-hexadec-7-enoyl-sn-glycerol 3-phosphate O-acyltransferase (n-C16:1) | 1-hexadec-9-enoyl-sn-glycerol 3-phosphate + cis-hexadec-9-enoyl-[acyl-carrier protein] (n-C16:1) → acyl carrier protein + 1,2-dihexadec-9-enoyl-sn-glycerol 3-phosphate | cytoplasm | 2.3.1.51 | LPPLD21_RS02570 | -
DASYN161: CDP-diacylglycerol synthetase (n-C16:1) | CTP + proton + 1,2-dihexadec-9-enoyl-sn-glycerol 3-phosphate → CDP-1,2-dihexadec-9-enoylglycerol + Diphosphate | cytoplasm | 2.7.7.41 | LPPLD21_RS02520 | -
PGSA161: Phosphatidylglycerol synthase (n-C16:1) | CDP-1,2-dihexadec-9-enoylglycerol + Glycerol 3-phosphate → CMP + proton + Phosphatidylglycerophosphate (dihexadec-9-enoyl, n-C16:1) | cytoplasm | 2.7.8.5 | LPPLD21_RS12310 | -
G3PAT180: glycerol-3-phosphate acyltransferase (C18:0) | Glycerol 3-phosphate + Octadecanoyl-ACP (n-C18:0ACP) → 1-octadecanoyl-sn-glycerol 3-phosphate + acyl carrier protein | cytoplasm | 2.3.1.15 | LPPLD21_RS00885 and LPPLD21_RS01725 | -
AGPAT180: 1-octadecanoyl-sn-glycerol 3-phosphate O-acyltransferase (n-C18:0) | 1-octadecanoyl-sn-glycerol 3-phosphate + Octadecanoyl-ACP (n-C18:0ACP) → acyl carrier protein + 1,2-dioctadecanoyl-sn-glycerol 3-phosphate | cytoplasm | 2.3.1.51 | LPPLD21_RS02570 | -
G3PAT181: glycerol-3-phosphate acyltransferase (C18:1) | Glycerol 3-phosphate + cis-octadec-11-enoyl-[acyl-carrier protein] (n-C18:1) → 1-octadec-11-enoyl-sn-glycerol 3-phosphate + acyl carrier protein | cytoplasm | 2.3.1.15 | LPPLD21_RS01725 and LPPLD21_RS00885 | -
AGPAT181: 1-octadec-7-enoyl-sn-glycerol 3-phosphate O-acyltransferase (n-C18:1) | 1-octadec-11-enoyl-sn-glycerol 3-phosphate + cis-octadec-11-enoyl-[acyl-carrier protein] (n-C18:1) → acyl carrier protein + 1,2-dioctadec-11-enoyl-sn-glycerol 3-phosphate | cytoplasm | 2.3.1.51 | LPPLD21_RS02570 | -
DASYN181: CDP-diacylglycerol synthetase (n-C18:1) | CTP + proton + 1,2-dioctadec-11-enoyl-sn-glycerol 3-phosphate → CDP-1,2-dioctadec-11-enoylglycerol + Diphosphate | cytoplasm | 2.7.7.41 | LPPLD21_RS02520 | -
PGSA181: Phosphatidylglycerol synthase (n-C18:1) | CDP-1,2-dioctadec-11-enoylglycerol + Glycerol 3-phosphate → CMP + proton + Phosphatidylglycerophosphate (dioctadec-11-enoyl, n-C18:1) | cytoplasm | 2.7.8.5 | LPPLD21_RS12310 | -
G3PATAI15: anteisopentadecanoyl-glycerol-3-phosphate O-acyltransferase | fa4coa,Anteiso-C15:0 CoA Anteisopentadecanoyl-CoA + Glycerol 3-phosphate + proton → 1-anteisopentadecanoyl-sn-glycerol 3-phosphate (12-methyl-tetradecanoyl, anteiso-C15) + Coenzyme A | cytoplasm | 2.3.1.15 | LPPLD21_RS00885 and LPPLD21_RS01725 | -
ACOAAGPATAI15: anteisopentadecanoyl-1-acylglycerol-3-phosphate O-acyltransferase | 1-anteisopentadecanoyl-sn-glycerol 3-phosphate (12-methyl-tetradecanoyl, anteiso-C15) + fa4coa,Anteiso-C15:0 CoA Anteisopentadecanoyl-CoA → Coenzyme A + proton + 1,2-dianteisopentadecanoyl-sn-glycerol 3-phosphate (12-methyl-tetradecanoyl, anteiso-C15) | cytoplasm | 2.3.1.51 | LPPLD21_RS02570 | -
DASYNAI15: anteisopentadecanoyl-phosphatidate cytidylyltransferase | CTP + proton + 1,2-dianteisopentadecanoyl-sn-glycerol 3-phosphate (12-methyl-tetradecanoyl, anteiso-C15) → CDP-1,2-dianteisopentadecanoylglycerol (12-methyl-tetradecanoyl, anteiso-C15) + Diphosphate | cytoplasm | 2.7.7.41 | LPPLD21_RS02520 | -
PGSAAI15: anteisopentadecanoyl-CDPdiacylglycerolsn-glycerol-3-phosphate 3-phosphatidyltransferase | CDP-1,2-dianteisopentadecanoylglycerol (12-methyl-tetradecanoyl, anteiso-C15) + Glycerol 3-phosphate → CMP + proton + Phosphatidylglycerophosphate (12-methyl-tetradecanoyl, anteiso-C15) | cytoplasm | 2.7.8.5 | LPPLD21_RS12310 | -
G3PATAI17: anteisoheptadecanoyl-glycerol-3-phosphate O-acyltransferase | fa12coa,Anteiso-C17:0 CoA Anteisoheptadecanoyl-CoA + Glycerol 3-phosphate → 1-anteisoheptadecanoyl-sn-glycerol 3-phosphate (14-methyl-hexadecanoyl, anteiso-C17) + Coenzyme A | cytoplasm | 2.3.1.15 | LPPLD21_RS01725 and LPPLD21_RS00885 | -
ACOAAGPATAI17: anteisoheptadecanoyl-1-acylglycerol-3-phosphate O-acyltransferase | 1-anteisoheptadecanoyl-sn-glycerol 3-phosphate (14-methyl-hexadecanoyl, anteiso-C17) + fa12coa,Anteiso-C17:0 CoA Anteisoheptadecanoyl-CoA → Coenzyme A + 1,2-dianteisoheptadecanoyl-sn-glycerol 3-phosphate (14-methyl-hexadecanoyl, anteiso-C17) | cytoplasm | 2.3.1.51 | LPPLD21_RS02570 | -
DASYNAI17: anteisoheptadecanoyl-phosphatidate cytidylyltransferase | CTP + proton + 1,2-dianteisoheptadecanoyl-sn-glycerol 3-phosphate (14-methyl-hexadecanoyl, anteiso-C17) → CDP-1,2-dianteisoheptadecanoylglycerol (14-methyl-hexadecanoyl, anteiso-C17) + Diphosphate | cytoplasm | 2.7.7.41 | LPPLD21_RS02520 | -
PGSAAI17: anteisoheptadecanoyl-CDPdiacylglycerolsn-glycerol-3-phosphate 3-phosphatidyltransferase | CDP-1,2-dianteisoheptadecanoylglycerol (14-methyl-hexadecanoyl, anteiso-C17) + Glycerol 3-phosphate → CMP + proton + Phosphatidylglycerophosphate (14-methyl-hexadecanoyl, anteiso-C17) | cytoplasm | 2.7.8.5 | LPPLD21_RS12310 | -
PGPPAI17: anteisoheptadecanoyl-Phosphatidylglycerophosphate phosphohydrolase | Water + Phosphatidylglycerophosphate (14-methyl-hexadecanoyl, anteiso-C17) → Phosphatidylglycerol (14-methyl-hexadecanoyl, anteiso-C17) + hydrogenphosphate | cytoplasm | 3.1.3.27 | - | -
PSSAAI17: anteisoheptadecanoyl-CDPdiacylglycerol-serine O-phosphatidyltransferase | CDP-1,2-dianteisoheptadecanoylglycerol (14-methyl-hexadecanoyl, anteiso-C17) + L-serine → CMP + proton + Phosphatidylserine (14-methyl-hexadecanoyl, anteiso-C17) | cytoplasm | 2.7.8.8 | - | -
PSDAI17: anteisoheptadecanoyl-phosphatidylserine decarboxylase | proton + Phosphatidylserine (14-methyl-hexadecanoyl, anteiso-C17) → Carbon dioxide + Phosphatidylethanolamine (14-methyl-hexadecanoyl, anteiso-C17) | cytoplasm | 4.1.1.65 | - | -
PAAI17P: anteisoheptadecanoyl-phosphatidic acid phosphatase | Water + 1,2-dianteisoheptadecanoyl-sn-glycerol 3-phosphate (14-methyl-hexadecanoyl, anteiso-C17) → 1,2-Dianteisoheptadecanoyl-sn-glycerol + hydrogenphosphate | cytoplasm | 3.1.3.4 | - | -
AIHDUDPMG: anteisoheptadecanoyl-UDP-glucosyltransferase (monoglucosyl) | 1,2-Dianteisoheptadecanoyl-sn-glycerol + UDPglucose ⇌ proton + Monoglucosyl-1,2 dianteisoheptadecanoylglycerol + UDP | cytoplasm | - | - | -
AIHDUPDG: anteisoheptadecanoyl-UDP-glucosyltransferase (diglucosyl) | Monoglucosyl-1,2 dianteisoheptadecanoylglycerol + UDPglucose ⇌ Diglucosyl-1,2 dianteisoheptadecanoylglycerol + proton + UDP | cytoplasm | - | - | -
IAHDGK: anteisoheptadecanoyl-Diacylglycerol kinase | 1,2-Dianteisoheptadecanoyl-sn-glycerol + ATP → ADP + proton + 1,2-dianteisoheptadecanoyl-sn-glycerol 3-phosphate (14-methyl-hexadecanoyl, anteiso-C17) | cytoplasm | 2.7.1.107 | LPPLD21_RS02255 | -
G3PATI14: isotetradecanoyl-glycerol-3-phosphate O-acyltransferase | Glycerol 3-phosphate + proton + fa1coa,Iso-C14:0 CoA Isotetradecanoyl-CoA → 1-isotetradecanoyl-sn-glycerol 3-phosphate (12-methyl-tridecanoyl, iso-C14) + Coenzyme A | cytoplasm | 2.3.1.15 | LPPLD21_RS00885 and LPPLD21_RS01725 | -
ACOAAGPATI14: isotetradecanoyl-1-acylglycerol-3-phosphate O-acyltransferase | 1-isotetradecanoyl-sn-glycerol 3-phosphate (12-methyl-tridecanoyl, iso-C14) + fa1coa,Iso-C14:0 CoA Isotetradecanoyl-CoA → Coenzyme A + proton + 1,2-diisotetradecanoyl-sn-glycerol 3-phosphate (12-methyl-tridecanoyl, iso-C14) | cytoplasm | 2.3.1.51 | LPPLD21_RS02570 | -
DASYNI14: isotetradecanoyl-phosphatidate cytidylyltransferase | CTP + proton + 1,2-diisotetradecanoyl-sn-glycerol 3-phosphate (12-methyl-tridecanoyl, iso-C14) → CDP-1,2-diisotetradecanoylglycerol (12-methyl-tridecanoyl, iso-C14) + Diphosphate | cytoplasm | 2.7.7.41 | LPPLD21_RS02520 | -
PGSAI14: isotetradecanoyl-CDPdiacylglycerolsn-glycerol-3-phosphate 3-phosphatidyltransferase | CDP-1,2-diisotetradecanoylglycerol (12-methyl-tridecanoyl, iso-C14) + Glycerol 3-phosphate → CMP + proton + Phosphatidylglycerophosphate (12-methyltridecanoyl, iso-C14) | cytoplasm | 2.7.8.5 | LPPLD21_RS12310 | -
G3PATI15: isopentadecanoyl-glycerol-3-phosphate O-acyltransferase | Glycerol 3-phosphate + proton + fa3coa,Iso-C15:0 CoA Isopentadecanoyl-CoA → 1-isopentadecanoyl-sn-glycerol 3-phosphate (13-methyl-tetradecanoyl, iso-C15) + Coenzyme A | cytoplasm | 2.3.1.15 | LPPLD21_RS01725 and LPPLD21_RS00885 | -
ACOAAGPATI15: isopentadecanoyl-1-acylglycerol-3-phosphate O-acyltransferase | 1-isopentadecanoyl-sn-glycerol 3-phosphate (13-methyl-tetradecanoyl, iso-C15) + fa3coa,Iso-C15:0 CoA Isopentadecanoyl-CoA → Coenzyme A + proton + 1,2-diisopentadecanoyl-sn-glycerol 3-phosphate (13-methyl-tetradecanoyl, iso-C15) | cytoplasm | 2.3.1.51 | LPPLD21_RS02570 | -
DASYNI15: isopentadecanoyl-phosphatidate cytidylyltransferase | CTP + proton + 1,2-diisopentadecanoyl-sn-glycerol 3-phosphate (13-methyl-tetradecanoyl, iso-C15) → CDP-1,2-diisopentadecanoylglycerol (13-methyl-tetradecanoyl, iso-C15) + Diphosphate | cytoplasm | 2.7.7.41 | LPPLD21_RS02520 | -
PGSAI15: isopentadecanoyl-CDPdiacylglycerolsn-glycerol-3-phosphate 3-phosphatidyltransferase | CDP-1,2-diisopentadecanoylglycerol (13-methyl-tetradecanoyl, iso-C15) + Glycerol 3-phosphate → CMP + proton + Phosphatidylglycerophosphate (13-methyltetradecanoyl, iso-C15) | cytoplasm | 2.7.8.5 | LPPLD21_RS12310 | -
G3PATI16: isohexadecanoyl-glycerol-3-phosphate O-acyltransferase | Glycerol 3-phosphate + proton + fa6coa,Iso-C16:0 CoA Isohexadecanoyl-CoA → 1-isohexadecanoyl-sn-glycerol 3-phosphate (14-methyl-pentadecanoyl, iso-C16) + Coenzyme A | cytoplasm | 2.3.1.15 | LPPLD21_RS01725 and LPPLD21_RS00885 | -
ACOAAGPATI16: isohexadecanoyl-1-acylglycerol-3-phosphate O-acyltransferase | 1-isohexadecanoyl-sn-glycerol 3-phosphate (14-methyl-pentadecanoyl, iso-C16) + fa6coa,Iso-C16:0 CoA Isohexadecanoyl-CoA → Coenzyme A + proton + 1,2-diisohexadecanoyl-sn-glycerol 3-phosphate (14-methyl-pentadecanoyl, iso-C16) | cytoplasm | 2.3.1.51 | LPPLD21_RS02570 | -
DASYNI16: isohexadecanoyl-phosphatidate cytidylyltransferase | CTP + proton + 1,2-diisohexadecanoyl-sn-glycerol 3-phosphate (14-methyl-pentadecanoyl, iso-C16) → CDP-1,2-diisohexadecanoylglycerol (14-methyl-pentadecanoyl, iso-C16) + Diphosphate | cytoplasm | 2.7.7.41 | LPPLD21_RS02520 | -
PGSAI16: isohexadecanoyl-CDPdiacylglycerolsn-glycerol-3-phosphate 3-phosphatidyltransferase | CDP-1,2-diisohexadecanoylglycerol (14-methyl-pentadecanoyl, iso-C16) + Glycerol 3-phosphate → CMP + proton + Phosphatidylglycerophosphate (14-methylpentadecanoyl, iso-C16) | cytoplasm | 2.7.8.5 | LPPLD21_RS12310 | -
G3PATI17: isoheptadecanoyl-glycerol-3-phosphate O-acyltransferase | Glycerol 3-phosphate + fa11coa, Iso-C17:0 CoA Isoheptadecanoyl-CoA → 1-isoheptadecanoyl-sn-glycerol 3-phosphate (15-methyl-hexadecanoyl, iso-C17) + Coenzyme A | cytoplasm | 2.3.1.15 | LPPLD21_RS00885 and LPPLD21_RS01725 | -
ACOAAGPATI17: isoheptadecanoyl-1-acylglycerol-3-phosphate O-acyltransferase | 1-isoheptadecanoyl-sn-glycerol 3-phosphate (15-methyl-hexadecanoyl, iso-C17) + fa11coa, Iso-C17:0 CoA Isoheptadecanoyl-CoA → Coenzyme A + 1,2-diisoheptadecanoyl-sn-glycerol 3-phosphate (15-methyl-hexadecanoyl, iso-C17) | cytoplasm | 2.3.1.51 | LPPLD21_RS02570 | -
DASYNI17: isoheptadecanoyl-phosphatidate cytidylyltransferase | CTP + proton + 1,2-diisoheptadecanoyl-sn-glycerol 3-phosphate (15-methyl-hexadecanoyl, iso-C17) → CDP-1,2-diisoheptadecanoylglycerol (15-methyl-hexadecanoyl, iso-C17) + Diphosphate | cytoplasm | 2.7.7.41 | LPPLD21_RS02520 | -
PGSAI17: isoheptadecanoyl-CDPdiacylglycerolsn-glycerol-3-phosphate 3-phosphatidyltransferase | CDP-1,2-diisoheptadecanoylglycerol (15-methyl-hexadecanoyl, iso-C17) + Glycerol 3-phosphate → CMP + proton + Phosphatidylglycerophosphate (15-methyl-hexadecanoyl, iso-C17) | cytoplasm | 2.7.8.5 | LPPLD21_RS12310 | -
PGPPI17: isoheptadecanoyl-Phosphatidylglycerophosphate phosphohydrolase | Water + Phosphatidylglycerophosphate (15-methyl-hexadecanoyl, iso-C17) → Phosphatidylglycerol (15-methyl-hexadecanoyl, iso-C17) + hydrogenphosphate | cytoplasm | 3.1.3.27 | - | -
PSSAI17: isoheptadecanoyl-CDPdiacylglycerol-serine O-phosphatidyltransferase | CDP-1,2-diisoheptadecanoylglycerol (15-methyl-hexadecanoyl, iso-C17) + L-serine → CMP + proton + Phosphatidylserine (15-methyl-hexadecanoyl, iso-C17) | cytoplasm | 2.7.8.8 | - | -
PSDI17: isoheptadecanoyl-phosphatidylserine decarboxylase | proton + Phosphatidylserine (15-methyl-hexadecanoyl, iso-C17) → Carbon dioxide + Phosphatidylethanolamine (15-methyl-hexadecanoyl, iso-C17) | cytoplasm | 4.1.1.65 | - | -
PAI17P: isoheptadecanoyl-phosphatidic acid phosphatase | Water + 1,2-diisoheptadecanoyl-sn-glycerol 3-phosphate (15-methyl-hexadecanoyl, iso-C17) → 1,2-Diisoheptadecanoyl-sn-glycerol + hydrogenphosphate | cytoplasm | 3.1.3.4 | - | -
IHDGK: isoheptadecanoyl-Diacylglycerol kinase | 1,2-Diisoheptadecanoyl-sn-glycerol + ATP → ADP + proton + 1,2-diisoheptadecanoyl-sn-glycerol 3-phosphate (15-methyl-hexadecanoyl, iso-C17) | cytoplasm | 2.7.1.107 | LPPLD21_RS02255 | -
G3PCT: glycerol-3-phosphate cytidylyltransferase | CTP + Glycerol 3-phosphate + proton → CDPglycerol + Diphosphate | cytoplasm | 2.7.7.39 | LPPLD21_RS13585 or LPPLD21_RS03840 | -
G3PD1: Glycerol-3-Phosphate Dehydrogenase (NAD) | Glycerol 3-phosphate + Nicotinamide adenine dinucleotide ⇌ Dihydroxyacetone phosphate + proton + Nicotinamide adenine dinucleotide - reduced | cytoplasm | 1.1.1.94 | LPPLD21_RS04695 | -
G3PD2: glycerol-3-phosphate dehydrogenase (NADP) | Glycerol 3-phosphate + Nicotinamide adenine dinucleotide phosphate → Dihydroxyacetone phosphate + proton + Nicotinamide adenine dinucleotide phosphate - reduced | cytoplasm | 1.1.1.94 | LPPLD21_RS04695 | -
G3PO: glycerol 3 phosphate oxidase | Glycerol 3-phosphate + O2 → Dihydroxyacetone phosphate + Hydrogen peroxide | cytoplasm | 1.1.3.21 | LPPLD21_RS06625 | -
PSSA180: Phosphatidylserine syntase (n-C18:0) | CDP-1,2-dioctadecanoylglycerol + L-serine → CMP + proton + phosphatidylserine (dioctadecanoyl, n-C18:0) | cytoplasm | 2.7.8.8 | - | -
PSD180: Phosphatidylserine decarboxylase (n-C18:0) | proton + phosphatidylserine (dioctadecanoyl, n-C18:0) → Carbon dioxide + phosphatidylethanolamine (dioctadecanoyl, n-C18:0) | cytoplasm | 4.1.1.65 | - | -
APAT: apolipoprotein N acyl transferase | Acetyl-CoA + Water + 2,3,4,5-Tetrahydrodipicolinate ⇌ N Acetyl L 2 amino 6 oxopimelate + Coenzyme A | cytoplasm | 2.3.1.- | LPPLD21_RS15525 | -
DAGK120: diacylglycerol kinase (n-C12:0) | 1,2-Diacyl-sn-glycerol (didodecanoyl, n-C12:0) + ATP → ADP + proton + 1,2-didodecanoyl-sn-glycerol 3-phosphate | cytoplasm | 2.7.1.107 | LPPLD21_RS02255 | -
DAGK140: diacylglycerol kinase (n-C14:0) | 1,2-Diacyl-sn-glycerol (ditetradecanoyl, n-C14:0) + ATP → ADP + proton + 1,2-ditetradecanoyl-sn-glycerol 3-phosphate | cytoplasm | 2.7.1.107 | LPPLD21_RS02255 | -
DAGK141: diacylglycerol kinase (n-C14:1) | 1,2-Diacyl-sn-glycerol (ditetradec-7-enoyl, n-C14:1) + ATP → ADP + proton + 1,2-ditetradec-7-enoyl-sn-glycerol 3-phosphate | cytoplasm | 2.7.1.107 | LPPLD21_RS02255 | -
DAGK160: diacylglycerol kinase (n-C16:0) | 1,2-Diacyl-sn-glycerol (dihexadecanoyl, n-C16:0) + ATP → ADP + proton + 1,2-dihexadecanoyl-sn-glycerol 3-phosphate | cytoplasm | 2.7.1.107 | LPPLD21_RS02255 | -
DAGK161: diacylglycerol kinase (n-C16:1) | 1,2-Diacyl-sn-glycerol (dihexadec-9-enoyl, n-C16:1) + ATP → ADP + proton + 1,2-dihexadec-9-enoyl-sn-glycerol 3-phosphate | cytoplasm | 2.7.1.107 | LPPLD21_RS02255 | -
DAGK180: diacylglycerol kinase (n-C18:0) | 1,2-Diacyl-sn-glycerol (dioctadecanoyl, n-C18:0) + ATP → ADP + proton + 1,2-dioctadecanoyl-sn-glycerol 3-phosphate | cytoplasm | 2.7.1.107 | LPPLD21_RS02255 | -
DAGK181: diacylglycerol kinase (n-C18:1) | 1,2-Diacyl-sn-glycerol (dioctadec-11-enoyl, n-C18:1) + ATP → ADP + proton + 1,2-dioctadec-11-enoyl-sn-glycerol 3-phosphate | cytoplasm | 2.7.1.107 | LPPLD21_RS02255 | -
GPDDA1: Glycerophosphodiester Phosphodiesterase (Glycerophosphocholine) | sn-Glycero-3-phosphocholine + Water → Choline + Glycerol 3-phosphate + proton | cytoplasm | 3.1.4.2, 3.1.4.46 | LPPLD21_RS12980 or LPPLD21_RS00650 or LPPLD21_RS14785 or LPPLD21_RS10240 | -
GPDDA2: Glycerophosphodiester phosphodiesterase (Glycerophosphoethanolamine) | sn-Glycero-3-phosphoethanolamine + Water → Ethanolamine + Glycerol 3-phosphate + proton | cytoplasm | 3.1.4.46 | LPPLD21_RS12980 or LPPLD21_RS00650 or LPPLD21_RS14785 or LPPLD21_RS10240 | -
GPDDA4: Glycerophosphodiester phosphodiesterase (Glycerophosphoglycerol) | Glycerophosphoglycerol + Water → Glycerol 3-phosphate + Glycerol + proton | cytoplasm | 3.1.4.46 | LPPLD21_RS12980 or LPPLD21_RS00650 or LPPLD21_RS14785 or LPPLD21_RS10240 | -
IAPDGK: anteisopentadecanoyl-Diacylglycerol kinase | 1,2-Dianteisopentadecanoyl-sn-glycerol + ATP → ADP + proton + 1,2-dianteisopentadecanoyl-sn-glycerol 3-phosphate (12-methyl-tetradecanoyl, anteiso-C15) | cytoplasm | 2.7.1.107 | LPPLD21_RS02255 | -
IHXDGK: isohexadecanoyl-Diacylglycerol kinase | 1,2-Diisohexadecanoyl-sn-glycerol + ATP → ADP + proton + 1,2-diisohexadecanoyl-sn-glycerol 3-phosphate (14-methyl-pentadecanoyl, iso-C16) | cytoplasm | 2.7.1.107 | LPPLD21_RS02255 | -
IPDGK: isopentadecanoyl-Diacylglycerol kinase | 1,2-Diisopentadecanoyl-sn-glycerol + ATP → ADP + proton + 1,2-diisopentadecanoyl-sn-glycerol 3-phosphate (13-methyl-tetradecanoyl, iso-C15) | cytoplasm | 2.7.1.107 | LPPLD21_RS02255 | -
ITDGK: isotetradecanoyl-Diacylglycerol kinase | 1,2-Diisotetradecanoyl-sn-glycerol + ATP → ADP + proton + 1,2-diisotetradecanoyl-sn-glycerol 3-phosphate (12-methyl-tridecanoyl, iso-C14) | cytoplasm | 2.7.1.107 | LPPLD21_RS02255 | -